One subsystem of EMBL GEMs Demetria terragena DSM 11295, a genome-scale metabolic model of Demetria terragena DSM 11295: 6 reactions and 3 genes.
The model file names no subsystems; reactions are grouped by the subsystem or pathway that their identifiers have in BiGG, VMH, KEGG or MetaCyc, so a group may be only a fragment of its pathway.

reaction | equation | compartment | EC | gene rule | PMID
FMNH2 dependent monooxygenase | Reduced FMN + O2 + Taurine => Aminoacetaldehyde + FMN + H+ + H2O + Sulfite | cytosol | - | - | -
Aminoacetaldehyde oxidation | Aminoacetaldehyde + H2O + Nicotinamide adenine dinucleotide => Glycine + 2 H+ + Nicotinamide adenine dinucleotide - reduced | cytosol | - | WP_018154972.1 | -
Sulfite reductase (ferredoxin dependent) | 8 H+ + Sulfite + 3 Ferredoxin (reduced form 4:2) => 3 H2O + Hydrogen sulfide + 3 Ferredoxin (oxidized form 4:2) | cytosol | - | - | -
MSHAMID | H2O + Bimane conjugated mycothiol (mtb) => 1D-myo-inositol 2-deoxy-D-glucopyranoside + Acetyl-cystine-bimane | cytosol | - | WP_018155006.1 | -
Mycothiol synthase | Acetyl-CoA + Cys-1D-myo-inositol 2-deoxy-D-glucopyranoside => Coenzyme A + Mycothiol (reduced) | cytosol | - | WP_018158055.1 | -
PAPSSH | H2O + 3'-Phosphoadenylyl sulfate => 2 H+ + Adenosine 3',5'-bisphosphate + Sulfate | cytosol | 3.6.2.2 | - | -

Genes: WP_018154972.1, WP_018155006.1, WP_018158055.1

Subsystem: Sulfur metabolism